A KEGG organism pathway
Organism: Pleuronectes platessa (European plaice) (Eukaryotes > Animals > Fishes > other Teleostei)
Derived from the reference map by orthology, which does not show that the pathway is active here.

[Reactions]
- Phenylpyruvate <=> L-Phenylalanine. L-Phenylalanine + 2-Oxoglutarate <=> Phenylpyruvate + L-Glutamate (R00694, EC 2.6.1.1, 2.6.1.5). Catalysed by tyrosine aminotransferase: tat (128444147); aspartate aminotransferase, cytoplasmic: 128436946, got1l1 (128437982), got1 (128453544); aspartate aminotransferase, mitochondrial: got2b (128438954).
- Phenylpyruvate => 2-Hydroxyphenylacetate. Phenylpyruvate + Oxygen <=> 2-Hydroxyphenylacetate + CO2 (R01372, EC 1.13.11.27). Catalysed by 4-hydroxyphenylpyruvate dioxygenase: hpdb (128438585), hpda (128457311).
- Phenylacetaldehyde <=> Phenylacetic acid. Phenylacetaldehyde + NAD+ + H2O <=> Phenylacetic acid + NADH + H+ (R02536, EC 1.2.1.5). Catalysed by aldehyde dehydrogenase (NAD(P)+): aldh3b4 (128438267), aldh3b1 (128458649).
- Phenylacetaldehyde <=> Phenylacetic acid. Phenylacetaldehyde + NADP+ + H2O <=> Phenylacetic acid + NADPH + H+ (R02537, EC 1.2.1.5). Catalysed by aldehyde dehydrogenase (NAD(P)+): aldh3b4, aldh3b1.
- Phenylpyruvate <=> 2-Hydroxy-3-phenylpropenoate (R01378, EC 5.3.2.1). Catalysed by phenylpyruvate tautomerase: mif (128445999).
- L-Phenylalanine => Phenylpyruvate. L-Phenylalanine + H2O + Oxygen <=> Phenylpyruvate + Ammonia + Hydrogen peroxide (R00689, EC 1.4.3.2). Catalysed by L-amino-acid oxidase: 128430057, 128430058, 128430059, 128430061, 128430522, il4i1 (128439603).
- L-Phenylalanine => Phenethylamine. L-Phenylalanine <=> Phenethylamine + CO2 (R00699, EC 4.1.1.28). Catalysed by aromatic-L-amino-acid/L-tryptophan decarboxylase: ddc (128449470).
- Phenethylamine <=> Phenylacetaldehyde. Phenethylamine + Oxygen + H2O <=> Phenylacetaldehyde + Ammonia + Hydrogen peroxide (R02613, EC 1.4.3.4). Catalysed by monoamine oxidase: si:ch211-127i16.2 (128425313), maoa (128456350).
- L-Phenylalanine => L-Tyrosine. Tetrahydrobiopterin + L-Phenylalanine + Oxygen <=> Dihydrobiopterin + L-Tyrosine + H2O (R01795, EC 1.14.16.1). Catalysed by phenylalanine-4-hydroxylase: pah (128429207).

This pathway is Phenylalanine metabolism - Pleuronectes platessa (European plaice).
KEGG pathway pplt00360
Class: Metabolism > Amino acid metabolism
